Styrene degradation - Raineyella fluvialis
KEGG pathway rain00643
Organism: Raineyella fluvialis (Prokaryotes > Bacteria > Actinomycetota > Raineyella)
Projected from a reference pathway through KEGG orthologs, so not all of it need apply to this organism.
Class: Metabolism > Xenobiotics biodegradation and metabolism

[Reactions]
* Acrylamide => Acrylic acid. Acrylic acid + Ammonia <=> Acrylamide + H2O (R05551, EC 3.5.1.4). Catalysed by amidase: Rai3103_04265, Rai3103_15225.
* 3-Vinylcatechol => 2-Hydroxy-6-oxoocta-2,4,7-trienoate. 3-Vinylcatechol + Oxygen <=> 2-Hydroxy-6-oxoocta-2,4,7-trienoate (R05404, EC 1.13.11.2). Catalysed by catechol 2,3-dioxygenase: Rai3103_12600, Rai3103_14530.
* 2-Hydroxy-6-oxoocta-2,4,7-trienoate => Acrylic acid + 2-Hydroxy-2,4-pentadienoate. 2-Hydroxy-6-oxoocta-2,4,7-trienoate + H2O <=> 2-Hydroxy-2,4-pentadienoate + Acrylic acid (R05362, EC 3.7.1.9). Catalysed by 2-hydroxymuconate-semialdehyde hydrolase: Rai3103_08985, Rai3103_16615.
* 2-Phenylacetamide => Phenylacetic acid. 2-Phenylacetamide + H2O <=> Phenylacetic acid + Ammonia (R02540, EC 3.5.1.4). Catalysed by amidase: Rai3103_04265, Rai3103_15225.
